EMBL GEMs Gluconacetobacter diazotrophicus PA1 5: Pentose phosphate pathway
Organism: Gluconacetobacter diazotrophicus PA1 5
12 reactions and 11 genes.
The model file names no subsystems; reactions are grouped by the subsystem or pathway that their identifiers have in BiGG, VMH, KEGG or MetaCyc, so a group may be only a fragment of its pathway.

- Sedoheptulose 1,7-bisphosphate <-> Dihydroxyacetone phosphate + D-Erythrose 4-phosphate in the cytosol. Sedoheptulose 1,7-bisphosphate D-glyceraldehyde-3-phosphate-lyase (EC 4.1.2.13), encoded by GDIA_RS07565 [WP_012553826_1].
- Glyceraldehyde 3-phosphate + Sedoheptulose 7-phosphate <-> D-Erythrose 4-phosphate + D-Fructose 6-phosphate in the cytosol. Transaldolase (EC 2.2.1.2), encoded by GDIA_RS11850 [WP_012554268_1].
- D-Erythrose 4-phosphate + D-Xylulose 5-phosphate <-> D-Fructose 6-phosphate + Glyceraldehyde 3-phosphate in the cytosol. Transketolase (EC 2.2.1.1), encoded by WP_012222480.1 or WP_012553177.1 or tkt [WP_012554267_1].
- Alpha-D-Ribose 5-phosphate + D-Xylulose 5-phosphate <-> Glyceraldehyde 3-phosphate + Sedoheptulose 7-phosphate in the cytosol. Transketolase (EC 2.2.1.1), encoded by WP_012222480.1 or WP_012553177.1 or tkt [WP_012554267_1].
- D-Glucose 6-phosphate + NAD+ -> 6-phospho-D-glucono-1,5-lactone + H+ + NADH in the cytosol. G6PDH1 (EC 1.1.1.363), no gene assigned.
- D-Glucose 6-phosphate + NADP+ <-> 6-phospho-D-glucono-1,5-lactone + H+ + NADPH in the cytosol. Glucose 6-phosphate dehydrogenase (EC 1.1.1.49), encoded by zwf [WP_012222547_1] or zwf [WP_012224675_1] or zwf [WP_012554804_1].
- 6-phospho-D-glucono-1,5-lactone + H2O -> 6-Phospho-D-gluconate + H+ in the cytosol. 6-phosphogluconolactonase (EC 3.1.1.31), encoded by pgl [WP_012222550_1] or GDIA_RS00675 [WP_012225520_1].
- 6-Phospho-D-gluconate + NADP+ -> CO2 + NADPH + D-Ribulose 5-phosphate in the cytosol. Phosphogluconate dehydrogenase (EC 1.1.1.44), encoded by gnd [WP_012222546_1].
- D-Ribulose 5-phosphate <-> D-Xylulose 5-phosphate in the cytosol. Ribulose 5-phosphate 3-epimerase (EC 5.1.3.1), encoded by rpe [WP_012553249_1].
- Alpha-D-Ribose 5-phosphate <-> D-Ribulose 5-phosphate in the cytosol. Ribose-5-phosphate isomerase (EC 5.3.1.6), encoded by rpiA [WP_012222551_1].
- D-Glucose 6-phosphate <-> Beta D glucose 6 phosphate in the cytosol. Glucose 6 phosphate isomerase (EC 5.3.1.9), no gene assigned.
- NADP+ + Beta D glucose 6 phosphate -> 6-phospho-D-glucono-1,5-lactone + H+ + NADPH in the cytosol. Beta-D-Glucose-6-phosphate NADP+ 1-oxoreductase (EC 1.1.1.49), encoded by zwf [WP_012222547_1] or zwf [WP_012554804_1].

Genes: GDIA_RS07565, zwf, gnd, pgl, GDIA_RS00675, rpe, rpiA, GDIA_RS11850, WP_012222480.1, WP_012553177.1, tkt